Organism: Lodderomyces orthopsilosis Co 90-125. Proteins placed by automatic annotation (unreviewed entries).

Member: tRNA (guanine(46)-N(7))-methyltransferase (EC 2.1.1.33). Genes: TRM8 (CORT_0E04580, H8X7B5)
  guanosine(46) in tRNA + S-adenosyl-L-methionine = N(7)-methylguanosine(46) in tRNA + S-adenosyl-L-homocysteine [RHEA:42708]
Other members. Genes: CORT_0G02890 (H8X9Z0)

Pathway: N(7)-methylguanine-tRNA biosynthesis (trna modification) in Lodderomyces orthopsilosis Co 90-125.
